Organism: Candidatus Pelagibacter IMCC9063, genome GCF_000195085.1 (Alphaproteobacteria); 1 of 2 orthologous groups of one pathway present.

- AdhE, Succinate-semialdehyde dehydrogenase (COG1012; EC 1.2.1.16): SAR11G3_RS00805 (WP_013694817.1, 415 aa), SAR11G3_RS02215 (WP_013695116.1, 497 aa), SAR11G3_RS02915 (WP_013695263.1, 480 aa), SAR11G3_RS03985 (WP_013695491.1, 515 aa), SAR11G3_RS06230 (WP_049775436.1, 480 aa), SAR11G3_RS07410 (WP_081456266.1, 77 aa)
  (1) succinate semialdehyde + NADP(+) + H2O = succinate + NADPH + 2 H(+). (2) succinate semialdehyde + NAD(+) + H2O = succinate + NADH + 2 H(+)
Not found in this genome: PutA (COG0506)

Pathway or system: Proline degradation.
